Galactose metabolism in Lautropia dentalis

Class: Carbohydrate metabolism. Proteins placed by automatic annotation (unreviewed entries).

Member: galactokinase (EC 2.7.1.6). Genes: galK (EHV23_06605, A0A3R8NCZ9)
  alpha-D-galactose + ATP = alpha-D-galactose 1-phosphate + ADP + H(+) [RHEA:13553]
Member: UDP-glucose--hexose-1-phosphate uridylyltransferase (EC 2.7.7.12). Genes: EHV23_06610 (A0A3R8T419)
  alpha-D-galactose 1-phosphate + UDP-alpha-D-glucose = alpha-D-glucose 1-phosphate + UDP-alpha-D-galactose [RHEA:13989]
Member: UDP-glucose 4-epimerase (EC 5.1.3.2). Genes: galE (EHV23_00955, A0A3R8MXW5)
  UDP-alpha-D-glucose = UDP-alpha-D-galactose [RHEA:22168]
